# Protein modification > phosphorylation > TKL protein kinase superfamily > LRR-X protein kinase families > protein kinase (LRR-Xa)

Organism: Zea mays
Source: MapMan bin assignment (MapMan store resource 537)

Genes assigned to this bin (4):
LOC100281404, LOC100285625, LOC103641783, LOC103646296

Identifier: 18.4.1.10.1
Parent bin: Protein modification > phosphorylation > TKL protein kinase superfamily > LRR-X protein kinase families
